Organism: Bordetella genomosp. 11. Proteins placed by automatic annotation (unreviewed entries).

Sub-pathway: L-threonine from L-aspartate
Step 1 of 5: aspartate kinase (EC 2.7.2.4). Genes: CAL28_08305 (A0A261UC61)
  L-aspartate + ATP = 4-phospho-L-aspartate + ADP [RHEA:23776]
Step 2 of 5: aspartate-semialdehyde dehydrogenase (EC 1.2.1.11). Genes: asd (CAL28_10915, A0A261UDK0)
  L-aspartate 4-semialdehyde + phosphate + NADP(+) = 4-phospho-L-aspartate + NADPH + H(+) [RHEA:24284]
Step 4 of 5: homoserine kinase (EC 2.7.1.39). Genes: thrB (CAL28_10840, A0A261UPU7)
  L-homoserine + ATP = O-phospho-L-homoserine + ADP + H(+) [RHEA:13985]

Not placed at a step:
Other members. Genes: CAL28_19155 (A0A261UKH2)

Pathway: L-threonine biosynthesis (amino-acid biosynthesis) in Bordetella genomosp. 11.
